Protein homeostasis > ubiquitin-proteasome system > membrane-associated protein degradation > ER-associated protein degradation (ERAD) > HRD1 E3 ubiquitin ligase complex > E2 ubiquitin-conjugating component Ubc7/13/14
Actinidia chinensis, MapMan bin assignment (PLAZA 5.0)

Identifier: 19.2.4.2.1.2
Parent bin: Protein homeostasis > ubiquitin-proteasome system > membrane-associated protein degradation > ER-associated protein degradation (ERAD) > HRD1 E3 ubiquitin ligase complex

Genes assigned to this bin (3):
- Actinidia07726
- Actinidia13871
- Actinidia29220
